Lipoprotein biosynthesis (diacylglyceryl transfer) in Ectopseudomonas chengduensis

Class: Protein modification. Proteins placed by automatic annotation (unreviewed entries).

Member: phosphatidylglycerol--prolipoprotein diacylglyceryl transferase (EC 2.5.1.145). Genes: lgt (SAMN05216576_113133, A0A1G6TDD5)
  L-cysteinyl-[prolipoprotein] + a 1,2-diacyl-sn-glycero-3-phospho-(1'-sn-glycerol) = an S-1,2-diacyl-sn-glyceryl-L-cysteinyl-[prolipoprotein] + sn-glycerol 1-phosphate + H(+) [RHEA:56712]
